Pathway: Phenylalanine metabolism - Janthinobacterium agaricidamnosum
KEGG pathway jag00360
Organism: Janthinobacterium agaricidamnosum (Prokaryotes > Bacteria > Betaproteobacteria > Janthinobacterium)
Genes are placed on KEGG's reference pathway by orthology. The organism may not use every step.
Class: Metabolism > Amino acid metabolism

## Phenylacetate degradation, phenylaxetate => acetyl-CoA/succinyl-CoA (module M00878, partly present)
1. Phenylacetic acid => Phenylacetyl-CoA. ATP + Phenylacetic acid + CoA <=> AMP + Diphosphate + Phenylacetyl-CoA (R02539, EC 6.2.1.30). Catalysed by phenylacetate-CoA ligase: paaF (GJA_644).
2. Phenylacetyl-CoA => 2-(1,2-Epoxy-1,2-dihydrophenyl)acetyl-CoA. Phenylacetyl-CoA + Oxygen + NADPH + H+ <=> 2-(1,2-Epoxy-1,2-dihydrophenyl)acetyl-CoA + H2O + NADP+ (R09838, EC 1.14.13.149). Catalysed by ring-1,2-phenylacetyl-CoA epoxidase subunit PaaA: GJA_636; ring-1,2-phenylacetyl-CoA epoxidase subunit PaaB: GJA_637; ring-1,2-phenylacetyl-CoA epoxidase subunit PaaC: paaC (GJA_638); ring-1,2-phenylacetyl-CoA epoxidase subunit PaaD: paaJ (GJA_639); ring-1,2-phenylacetyl-CoA epoxidase subunit PaaE: GJA_640.
3. 2-(1,2-Epoxy-1,2-dihydrophenyl)acetyl-CoA <=> 2-Oxepin-2(3H)-ylideneacetyl-CoA (R09837, EC 5.3.3.18). Catalysed by 2-(1,2-epoxy-1,2-dihydrophenyl)acetyl-CoA isomerase: paaB (GJA_641).
4. 2-Oxepin-2(3H)-ylideneacetyl-CoA => 3-Oxo-5,6-dehydrosuberyl-CoA semialdehyde. 2-Oxepin-2(3H)-ylideneacetyl-CoA + H2O <=> 3-Oxo-5,6-dehydrosuberyl-CoA semialdehyde (R09836, EC 3.3.2.12). Catalysed by oxepin-CoA hydrolase / 3-oxo-5,6-dehydrosuberyl-CoA semialdehyde dehydrogenase: paaN (GJA_647).
5. 3-Oxo-5,6-dehydrosuberyl-CoA semialdehyde => 3-Oxo-5,6-dehydrosuberyl-CoA. 3-Oxo-5,6-dehydrosuberyl-CoA semialdehyde + NADP+ + H2O <=> 3-Oxo-5,6-dehydrosuberyl-CoA + NADPH + H+ (R09820, EC 1.2.1.91). Catalysed by oxepin-CoA hydrolase / 3-oxo-5,6-dehydrosuberyl-CoA semialdehyde dehydrogenase: paaN.
6. 3-Oxo-5,6-dehydrosuberyl-CoA => 5-Carboxy-2-pentenoyl-CoA. 3-Oxo-5,6-dehydrosuberyl-CoA + CoA <=> 5-Carboxy-2-pentenoyl-CoA + Acetyl-CoA (R09839, EC 2.3.1.223). Catalysed by 2-(1,2-epoxy-1,2-dihydrophenyl)acetyl-CoA isomerase: paaB.
7. 5-Carboxy-2-pentenoyl-CoA => (3S)-3-Hydroxyadipyl-CoA. Reaction R06942. No gene is listed for this step.
8. (3S)-3-Hydroxyadipyl-CoA => 3-Oxoadipyl-CoA. (3S)-3-Hydroxyadipyl-CoA + NAD+ <=> 3-Oxoadipyl-CoA + NADH + H+ (R06941, EC 1.1.1.157). Catalysed by 3-hydroxybutyryl-CoA dehydrogenase: paaC (GJA_642).
9. 3-Oxoadipyl-CoA => Succinyl-CoA. Reaction R00829. No gene is listed for this step.

## Further reactions
- 4-Hydroxy-2-oxopentanoate => Acetaldehyde. Acetaldehyde + Pyruvate <=> 4-Hydroxy-2-oxopentanoate (R00750, EC 4.1.3.39). Catalysed by 4-hydroxy 2-oxovalerate aldolase: dmpG (GJA_232).
- Acetaldehyde <=> Acetyl-CoA. Acetaldehyde + CoA + NAD+ <=> Acetyl-CoA + NADH + H+ (R00228, EC 1.2.1.10). Catalysed by acetaldehyde dehydrogenase: GJA_233.
- Phenylacetyl-CoA => Phenylacetic acid. Phenylacetyl-CoA + H2O <=> Phenylacetic acid + CoA (R09840, EC 3.1.2.-). Catalysed by acyl-CoA thioesterase: paaD (GJA_643).
- Phenylpyruvate <=> L-Phenylalanine. L-Phenylalanine + 2-Oxoglutarate <=> Phenylpyruvate + L-Glutamate (R00694, EC 2.6.1.57, 2.6.1.9). Catalysed by histidinol-phosphate aminotransferase: hisC (GJA_3026), hisC (GJA_4091), hisC (GJA_72); aromatic-amino-acid transaminase: tyrB (GJA_3079), GJA_3444.
- D-Phenylalanine => Phenylpyruvate. D-Phenylalanine + H2O + Quinone <=> Phenylpyruvate + Ammonia + Hydroquinone (R01374, EC 1.4.5.1). Catalysed by D-amino-acid dehydrogenase: GJA_21, GJA_2943, GJA_4108, GJA_5091.
- Phenylpyruvate => 2-Hydroxyphenylacetate. Phenylpyruvate + Oxygen <=> 2-Hydroxyphenylacetate + CO2 (R01372, EC 1.13.11.27). Catalysed by 4-hydroxyphenylpyruvate dioxygenase: hppD (GJA_3080).
- 2-Phenylacetamide => Phenylacetic acid. 2-Phenylacetamide + H2O <=> Phenylacetic acid + Ammonia (R02540, EC 3.5.1.4). Catalysed by amidase: GJA_166.
- L-Phenylalanine => Phenethylamine. L-Phenylalanine <=> Phenethylamine + CO2 (R00699, EC 4.1.1.28). Catalysed by aromatic-L-amino-acid/L-tryptophan decarboxylase: GJA_5140.
- Phenethylamine <=> Phenylacetaldehyde. Phenethylamine + Oxygen + H2O <=> Phenylacetaldehyde + Ammonia + Hydrogen peroxide (R02613, EC 1.4.3.4). Catalysed by monoamine oxidase: GJA_1708, GJA_3069.
